# Arginine and proline metabolism - Stenotrophomonas acidaminiphila
KEGG pathway sacz00330
Organism: Stenotrophomonas acidaminiphila (Prokaryotes > Bacteria > other Gammaproteobacteria > Stenotrophomonas)
Derived from the reference map by orthology, which does not show that the pathway is active here.
Class: Metabolism > Amino acid metabolism

## Proline biosynthesis, glutamate => proline (module M00015, complete in this genome)
Step 1: L-Glutamate => L-Glutamyl 5-phosphate. ATP + L-Glutamate <=> ADP + L-Glutamyl 5-phosphate (R00239, EC 2.7.2.11). Catalysed by glutamate 5-kinase: proB (AOT14_16060).
Step 2: L-Glutamyl 5-phosphate => L-Glutamate 5-semialdehyde. L-Glutamate 5-semialdehyde + Orthophosphate + NADP+ <=> L-Glutamyl 5-phosphate + NADPH + H+ (R03313, EC 1.2.1.41). Catalysed by glutamate-5-semialdehyde dehydrogenase: proA (AOT14_16070).
Step 3: L-Glutamate 5-semialdehyde <=> (S)-1-Pyrroline-5-carboxylate. L-Glutamate 5-semialdehyde <=> (S)-1-Pyrroline-5-carboxylate + H2O (R03314). Non-enzymatic.
Step 4: (S)-1-Pyrroline-5-carboxylate <=> L-Proline. L-Proline + NADP+ <=> (S)-1-Pyrroline-5-carboxylate + NADPH + H+ (R01251, EC 1.5.1.2). Catalysed by pyrroline-5-carboxylate reductase: AOT14_10440.

## Proline degradation, proline => glutamate (module M00970, complete in this genome)
Step 1: L-Proline => (S)-1-Pyrroline-5-carboxylate. L-Proline + Quinone <=> (S)-1-Pyrroline-5-carboxylate + Hydroquinone (R01253, EC 1.5.5.2). Catalysed by RHH-type transcriptional regulator, proline utilization regulon repressor / proline dehydrogenase / delta 1-pyrroline-5-carboxylate dehydrogenase: putA (AOT14_00590).
Step 2: (S)-1-Pyrroline-5-carboxylate <=> L-Glutamate 5-semialdehyde. L-Glutamate 5-semialdehyde <=> (S)-1-Pyrroline-5-carboxylate + H2O (R03314). Non-enzymatic.
Step 3: L-Glutamate 5-semialdehyde => L-Glutamate. L-Glutamate 5-semialdehyde + NADP+ + H2O <=> L-Glutamate + NADPH + H+ (R13148, EC 1.2.1.88). Catalysed by RHH-type transcriptional regulator, proline utilization regulon repressor / proline dehydrogenase / delta 1-pyrroline-5-carboxylate dehydrogenase: putA.

## Polyamine biosynthesis, arginine => agmatine => putrescine => spermidine (module M00133, partly present)
Step 1: L-Arginine => Agmatine. L-Arginine <=> Agmatine + CO2 (R00566, EC 4.1.1.19). Catalysed by arginine decarboxylase: speA (AOT14_05570).
Step 2: Agmatine => Putrescine. Reaction R01157. No gene is listed for this step.
Step 3: New starting compound: S-Adenosyl-L-methionine => S-Adenosylmethioninamine. S-Adenosyl-L-methionine + H+ <=> S-Adenosylmethioninamine + CO2 (R00178, EC 4.1.1.50). Catalysed by S-adenosylmethionine decarboxylase: speD (AOT14_31580).
Step 4: S-Adenosylmethioninamine + Putrescine => Spermidine. S-Adenosylmethioninamine + Putrescine <=> 5'-Methylthioadenosine + Spermidine (R01920, EC 2.5.1.16). Catalysed by spermidine synthase: speE (AOT14_05560), AOT14_22880.

## Further reactions
* gamma-L-Glutamylputrescine => gamma-Glutamyl-gamma-aminobutyraldehyde. gamma-L-Glutamylputrescine + H2O + Oxygen <=> gamma-Glutamyl-gamma-aminobutyraldehyde + Ammonia + Hydrogen peroxide (R07415, EC 1.4.3.-). Catalysed by gamma-glutamylputrescine oxidase: AOT14_13760.
* (S)-1-Pyrroline-5-carboxylate <=> L-Proline. L-Proline + NAD+ <=> (S)-1-Pyrroline-5-carboxylate + NADH + H+ (R01248, EC 1.5.1.2). Catalysed by pyrroline-5-carboxylate reductase: AOT14_10440.
* L-Arginine => L-Ornithine. L-Arginine + H2O <=> L-Ornithine + Urea (R00551, EC 3.5.3.1). Catalysed by arginase: arcA_2 (AOT14_33520).
* 4-Guanidinobutanamide => 4-Guanidinobutanoate. 4-Guanidinobutanamide + H2O <=> 4-Guanidinobutanoate + Ammonia (R03180, EC 3.5.1.4). Catalysed by amidase: AOT14_08850.
* N-Carbamoylputrescine => Putrescine. N-Carbamoylputrescine + H2O <=> Putrescine + CO2 + Ammonia (R01152, EC 3.5.1.53). Catalysed by N-carbamoylputrescine amidase: nadE_1 (AOT14_21880).
* Creatinine => N-Methylhydantoin. Creatinine + H2O <=> N-Methylhydantoin + Ammonia (R02922, EC 3.5.4.21). Catalysed by cytosine/creatinine deaminase: AOT14_06790.
* L-Glutamate 5-semialdehyde => L-Glutamate. L-Glutamate 5-semialdehyde + NAD+ + H2O <=> L-Glutamate + NADH + H+ (R00245, EC 1.2.1.88). Catalysed by RHH-type transcriptional regulator, proline utilization regulon repressor / proline dehydrogenase / delta 1-pyrroline-5-carboxylate dehydrogenase: putA.
* (S)-1-Pyrroline-5-carboxylate => L-Glutamate. (S)-1-Pyrroline-5-carboxylate + NAD+ + 2 H2O <=> L-Glutamate + NADH + H+ (R00707, EC 1.2.1.88). Catalysed by RHH-type transcriptional regulator, proline utilization regulon repressor / proline dehydrogenase / delta 1-pyrroline-5-carboxylate dehydrogenase: putA.
* L-1-Pyrroline-3-hydroxy-5-carboxylate => Hydroxyproline. Hydroxyproline + NAD+ <=> L-1-Pyrroline-3-hydroxy-5-carboxylate + NADH + H+ (R03291, EC 1.5.1.2). Catalysed by pyrroline-5-carboxylate reductase: AOT14_10440.
* L-1-Pyrroline-3-hydroxy-5-carboxylate => Hydroxyproline. Hydroxyproline + NADP+ <=> L-1-Pyrroline-3-hydroxy-5-carboxylate + NADPH + H+ (R03293, EC 1.5.1.2). Catalysed by pyrroline-5-carboxylate reductase: AOT14_10440.
* L-4-Hydroxyglutamate semialdehyde => L-erythro-4-Hydroxyglutamate. L-erythro-4-Hydroxyglutamate + NADH + H+ <=> L-4-Hydroxyglutamate semialdehyde + NAD+ + H2O (R05051, EC 1.2.1.88). Catalysed by RHH-type transcriptional regulator, proline utilization regulon repressor / proline dehydrogenase / delta 1-pyrroline-5-carboxylate dehydrogenase: putA.
* L-1-Pyrroline-3-hydroxy-5-carboxylate => L-erythro-4-Hydroxyglutamate. L-1-Pyrroline-3-hydroxy-5-carboxylate + NAD+ + 2 H2O <=> L-erythro-4-Hydroxyglutamate + NADH + H+ (R04444, EC 1.2.1.88). Catalysed by RHH-type transcriptional regulator, proline utilization regulon repressor / proline dehydrogenase / delta 1-pyrroline-5-carboxylate dehydrogenase: putA.
* L-1-Pyrroline-3-hydroxy-5-carboxylate => L-erythro-4-Hydroxyglutamate. L-1-Pyrroline-3-hydroxy-5-carboxylate + NADP+ + 2 H2O <=> L-erythro-4-Hydroxyglutamate + NADPH + H+ (R04445, EC 1.2.1.88). Catalysed by RHH-type transcriptional regulator, proline utilization regulon repressor / proline dehydrogenase / delta 1-pyrroline-5-carboxylate dehydrogenase: putA.
* Peptide => L-Proline. Peptide + H2O <=> L-Proline + Peptide (R00135, EC 3.4.11.5). Catalysed by proline iminopeptidase: pip (AOT14_07950).

## Modules complete in this genome
* Proline biosynthesis, glutamate => proline (M00015)
* Proline degradation, proline => glutamate (M00970)
